Pathway: Toll-like receptor signaling pathway - Danio aesculapii (panther danio)
KEGG pathway daes04620
Organism: Danio aesculapii (panther danio) (Eukaryotes > Animals > Fishes > Cypriniformes)
Genes are placed on KEGG's reference pathway by orthology. The organism may not use every step.
Only part of this genome's gene assignments is listed here.
Class: Organismal Systems > Immune system

[Interactions and regulation (reference wiring, genes placed by orthology)]
- tlr2/tlr18 activates the complex of myd88 + tollip + tirap.
- pik3cd group (pik3cd, pik3ca, pik3cb, pik3r1, pik3r3b, pik3r2, zgc:158659) indirectly activates akt3b group (akt3b, akt2l, akt3a, akt1, akt2).
- akt3b group indirectly activates nfkb1/rela.
- nfkb1/rela induces expression of tnfa, il1b, il6, zmp:0000001127 group (zmp:0000001127, il12a, il12ba, il12b2) and cxcl8a.
- myd88 activates fadd and irak4.
- fadd activates casp22/casp8.
- The complex of ikbkb + chuk + ikbkg activates nfkb1.
- map2k1/map2k2b/map2k2a phosphorylates mapk3/mapk1.
- mapk3/mapk1 activates fosab group (fosab, fosaa, jun, si:ch211-153j24.3).
- fosab group induces expression of tnfa, il1b, il6, zmp:0000001127 group and cxcl8a.
- irf5 induces expression of tnfa, il1b, il6, zmp:0000001127 group, cxcl8a and ifnphi3.
- mapk12b group (mapk12b, mapk11, mapk14a, mapk13, mapk14b, mapk12a, zgc:171775) activates fosab group.
- tlr3 activates ticam1.
- ticam1 activates traf3 and ripk1l.
- ripk1l activates map3k7.
- map3k7 activates ikbkb and map2k4a/map2k4b/map2k7 by phosphorylation.
- ikbkb phosphorylates nfkbiaa/nfkbiab.
- nfkbiaa/nfkbiab inhibits nfkb1/rela.
- map2k4a/map2k4b/map2k7 phosphorylates mapk10 group (mapk10, mapk9, mapk8b, mapk8a).
- mapk10 group phosphorylates fosab group.
- traf3 activates tbk1.
- tlr8b/130235408 [TLR8] binds myd88.
- ifnphi3 activates crfb2.
- crfb2 activates jak1.
- jak1 activates stat1a/stat1b.
- stat1a/stat1b induces expression of cxcl11.1.

[Genes]
- zgc:158659 (130216873): phosphatidylinositol-4,5-bisphosphate 3-kinase catalytic subunit alpha/beta/delta [K00922; EC 2.7.1.153]
- pik3cd (130217267): phosphatidylinositol-4,5-bisphosphate 3-kinase catalytic subunit alpha/beta/delta [K00922; EC 2.7.1.153]
- pik3ca (130237220): phosphatidylinositol-4,5-bisphosphate 3-kinase catalytic subunit alpha/beta/delta [K00922; EC 2.7.1.153]
- pik3cb (130241470): phosphatidylinositol-4,5-bisphosphate 3-kinase catalytic subunit alpha/beta/delta [K00922; EC 2.7.1.153]
- ctsk (130242801): cathepsin K [K01371; EC 3.4.22.38]
- fadd (130232986): FAS-associated death domain protein [K02373]
- nfkb1 (130240393): nuclear factor NF-kappa-B p105 subunit [K02580]
- pik3r1 (130229562): phosphoinositide-3-kinase regulatory subunit alpha/beta/delta [K02649]
- pik3r3b (130230822): phosphoinositide-3-kinase regulatory subunit alpha/beta/delta [K02649]
- pik3r2 (130243551): phosphoinositide-3-kinase regulatory subunit alpha/beta/delta [K02649]
- ripk1l (130239341): receptor-interacting serine/threonine-protein kinase 1 [K02861; EC 2.7.11.1]
- tnfa (130246832): tumor necrosis factor superfamily, member 2 [K03156]
- cd40 (130217838): tumor necrosis factor receptor superfamily member 5 [K03160]
- traf3 (130244182): TNF receptor-associated factor 3 [K03174]
- map2k1 (130245215): mitogen-activated protein kinase kinase 1 [K04368; EC 2.7.12.2]
- map2k2b (130214693): mitogen-activated protein kinase kinase 2 [K04369; EC 2.7.12.2]
- map2k2a (130215837): mitogen-activated protein kinase kinase 2 [K04369; EC 2.7.12.2]
- mapk3 (130221152): mitogen-activated protein kinase 1/3 [K04371; EC 2.7.11.24]
- mapk1 (130228909): mitogen-activated protein kinase 1/3 [K04371; EC 2.7.11.24]
- si:ch211-153j24.3 (130213561): proto-oncogene protein c-fos [K04379]
- fosab (130213630): proto-oncogene protein c-fos [K04379]
- fosaa (130244632): proto-oncogene protein c-fos [K04379]
- casp22 (130229041): caspase 8 [K04398; EC 3.4.22.61]
- casp8 (130230570): caspase 8 [K04398; EC 3.4.22.61]
- tab2 (130247703): TAK1-binding protein 2 [K04404]
- map3k7 (130247593): mitogen-activated protein kinase kinase kinase 7 [K04427; EC 2.7.11.25]
- map2k4a (130220234): mitogen-activated protein kinase kinase 4 [K04430; EC 2.7.12.2]
- map2k4b (130238249): mitogen-activated protein kinase kinase 4 [K04430; EC 2.7.12.2]
- map2k7 (130226945): mitogen-activated protein kinase kinase 7 [K04431; EC 2.7.12.2]
- mapk10 (130214228): mitogen-activated protein kinase 8/9/10 (c-Jun N-terminal kinase) [K04440; EC 2.7.11.24]
- mapk9 (130214625): mitogen-activated protein kinase 8/9/10 (c-Jun N-terminal kinase) [K04440; EC 2.7.11.24]
- mapk8b (130239063): mitogen-activated protein kinase 8/9/10 (c-Jun N-terminal kinase) [K04440; EC 2.7.11.24]
- mapk8a (130239421): mitogen-activated protein kinase 8/9/10 (c-Jun N-terminal kinase) [K04440; EC 2.7.11.24]
- zgc:171775 (130216905): p38 MAP kinase [K04441; EC 2.7.11.24]
- mapk12b (130223311): p38 MAP kinase [K04441; EC 2.7.11.24]
- mapk11 (130223312): p38 MAP kinase [K04441; EC 2.7.11.24]
- mapk14a (130233543): p38 MAP kinase [K04441; EC 2.7.11.24]
- mapk13 (130233807): p38 MAP kinase [K04441; EC 2.7.11.24]
- mapk14b (130236957): p38 MAP kinase [K04441; EC 2.7.11.24]
- mapk12a (130245411): p38 MAP kinase [K04441; EC 2.7.11.24]
- jun (130247975): transcription factor AP-1 [K04448]
- akt3b (130224068): RAC serine/threonine-protein kinase [K04456; EC 2.7.11.1]
- akt2l (130236043): RAC serine/threonine-protein kinase [K04456; EC 2.7.11.1]
- akt3a (130239945): RAC serine/threonine-protein kinase [K04456; EC 2.7.11.1]
- akt1 (130244258): RAC serine/threonine-protein kinase [K04456; EC 2.7.11.1]
- akt2 (130245274): RAC serine/threonine-protein kinase [K04456; EC 2.7.11.1]
- chuk (130239446): inhibitor of nuclear factor kappa-B kinase subunit alpha [K04467; EC 2.7.11.10]
- il1b (130236259): interleukin 1 beta [K04519]
- myd88 (130218644): myeloid differentiation primary response protein MyD88 [K04729]
- irak4 (130218968): interleukin-1 receptor-associated kinase 4 [K04733; EC 2.7.11.1]
- nfkbiaa (130213691): NF-kappa-B inhibitor alpha [K04734]
- nfkbiab (130244848): NF-kappa-B inhibitor alpha [K04734]
- rela (130231497): transcription factor p65 [K04735]
- crfb2 (130235029): interferon receptor 2 [K05131]
- tlr3 (130231447): toll-like receptor 3 [K05401]
- tollip (130232512): toll-interacting protein [K05402]
- tirap (130245941): toll-interleukin 1 receptor (TIR) domain-containing adaptor protein [K05403]
- il6 (130247024): interleukin 6 [K05405]
- zmp:0000001127 (130235276): interleukin 12A [K05406]
- il12a (130241910): interleukin 12A [K05406]
- tbk1 (130223469): TANK-binding kinase 1 [K05410; EC 2.7.11.10]
- ifnphi3 (130218477): interferon alpha [K05414]
- il12ba (130240752): interleukin 12B [K05425]
- il12b2 (130246169): interleukin 12B [K05425]
- ticam1 (130215853): toll-like receptor adapter molecule 1 [K05842]
- ikbkb (130233910): inhibitor of nuclear factor kappa-B kinase subunit beta [K07209; EC 2.7.11.10]
- ikbkg (130217166): inhibitor of nuclear factor kappa-B kinase subunit gamma [K07210]
- irf5 (130223105): interferon regulatory factor 5 [K09446]
- cxcl8a (130216726): interleukin 8 [K10030]
- tlr2 (130220235): toll-like receptor 2 [K10159]
- tlr18 (130243870): toll-like receptor 2 [K10159]
- 130235408: toll-like receptor 8 [K10170]
- tlr8b (130236248): toll-like receptor 8 [K10170]
- jak1 (130230798): Janus kinase 1 [K11217; EC 2.7.10.2]
- stat1a (130215824): signal transducer and activator of transcription 1 [K11220]
- stat1b (130235260): signal transducer and activator of transcription 1 [K11220]
- cxcl11.1 (130228547): C-X-C motif chemokine 11 [K12672]
